# Steroid biosynthesis - Trametes versicolor
KEGG pathway tvs00100
Organism: Trametes versicolor (Eukaryotes > Fungi > Basidiomycetes > Agaricomycetes)
Genes are placed on KEGG's reference pathway by orthology. The organism may not use every step.
Only part of this genome's gene assignments is listed here.
Class: Metabolism > Lipid metabolism

Reactions
* Cycloartenol => 24-Methylidenecycloartanol. Cycloartenol + S-Adenosyl-L-methionine <=> 24-Methylidenecycloartanol + S-Adenosyl-L-homocysteine (R07481, EC 2.1.1.41). Catalysed by sterol 24-C-methyltransferase: TRAVEDRAFT_74073.
* (S)-2,3-Epoxysqualene <=> Lanosterol (R03199, EC 5.4.99.7). Catalysed by lanosterol synthase: TRAVEDRAFT_167400.
* 4alpha-Methylzymosterol-4-carboxylate => 3-Keto-4-methylzymosterol. 4alpha-Methylzymosterol-4-carboxylate + NADP+ <=> 3-Keto-4-methylzymosterol + NADPH + H+ + CO2 (R07494, EC 1.1.1.170). Catalysed by sterol-4alpha-carboxylate 3-dehydrogenase (decarboxylating): TRAVEDRAFT_122801.
* 4alpha-Carboxy-5alpha-cholesta-8,24-dien-3beta-ol => Zymosterone. 4alpha-Carboxy-5alpha-cholesta-8,24-dien-3beta-ol + NADP+ <=> Zymosterone + NADPH + H+ + CO2 (R12404, EC 1.1.1.170). Catalysed by sterol-4alpha-carboxylate 3-dehydrogenase (decarboxylating): TRAVEDRAFT_122801.
* Zymosterol => Fecosterol. S-Adenosyl-L-methionine + Zymosterol <=> S-Adenosyl-L-homocysteine + Fecosterol (R04427, EC 2.1.1.41). Catalysed by sterol 24-C-methyltransferase: TRAVEDRAFT_74073.
* Fecosterol <=> Episterol (R07497). Catalysed by C-8 sterol isomerase: TRAVEDRAFT_66397.
* Cholesterol <=> Cholesterol ester. Acyl-CoA + Cholesterol <=> CoA + Cholesterol ester (R01461, EC 2.3.1.26). Catalysed by sterol O-acyltransferase: TRAVEDRAFT_148341.
